Pyridoxal phosphate biosynthesis in Candidatus Blochmannia pennsylvanicus BPEN

Genome GCF_000011745.1 (Gammaproteobacteria); 4 of 8 orthologous groups present.

- dxs, Deoxyxylulose-5-phosphate synthase (COG1154; EC 2.2.1.7): BPEN_RS01195 (WP_011282782.1, 624 aa)
  D-glyceraldehyde 3-phosphate + pyruvate + H(+) = 1-deoxy-D-xylulose 5-phosphate + CO2
- pdxA, 4-hydroxy-L-threonine phosphate dehydrogenase PdxA (COG1995; EC 1.1.1.262): BPEN_RS00640 (WP_011282678.1, 339 aa)
  4-(phosphooxy)-L-threonine + NAD(+) = 3-amino-2-oxopropyl phosphate + CO2 + NADH
- pdxJ, Pyridoxine 5'-phosphate synthase PdxJ (COG0854; EC 2.6.99.2): BPEN_RS02760 (WP_011283080.1, 244 aa)
  3-amino-2-oxopropyl phosphate + 1-deoxy-D-xylulose 5-phosphate = pyridoxine 5'-phosphate + phosphate + 2 H2O + H(+)
- pdxH, Pyridoxine/pyridoxamine 5'-phosphate oxidase (COG0259; EC 1.4.3.5): BPEN_RS01875 (WP_202943181.1, 217 aa)
  (1) pyridoxamine 5'-phosphate + O2 + H2O = pyridoxal 5'-phosphate + H2O2 + NH4(+). (2) pyridoxine 5'-phosphate + O2 = pyridoxal 5'-phosphate + H2O2
Not found in this genome: PdxB (COG1052), pdxK (COG2240), SNZ1 (COG0214), SNZ2 (COG0311)
